A KEGG organism pathway
Organism: Thermomicrobium roseum (Prokaryotes > Bacteria > Thermomicrobiota > Thermomicrobium)
The steps and any description are KEGG's general ones. This genome's genes are matched to them by orthology.
Only part of this genome's gene assignments is listed here.

Reactions:
L-Methionine => S-Adenosyl-L-methionine. Orthophosphate + Diphosphate + S-Adenosyl-L-methionine <=> ATP + L-Methionine + H2O (R00177, EC 2.5.1.6). Catalysed by S-adenosylmethionine synthetase: metK (trd_0917).
cis-beta-D-Glucosyl-2-hydroxycinnamate => cis-2-Hydroxycinnamate. cis-beta-D-Glucosyl-2-hydroxycinnamate + H2O <=> cis-2-Hydroxycinnamate + D-Glucose (R04998, EC 3.2.1.21). Catalysed by beta-glucosidase: trd_1758.

The pathway described above: Biosynthesis of various plant secondary metabolites - Thermomicrobium roseum
KEGG pathway tro00999
Class: Metabolism > Biosynthesis of other secondary metabolites
